Pathway: VEGF signaling pathway - Pogoniulus pusillus (red-fronted tinkerbird)
KEGG pathway ppus04370
Organism: Pogoniulus pusillus (red-fronted tinkerbird) (Eukaryotes > Animals > Birds > other Telluraves)
Genes are placed on KEGG's reference pathway by orthology. The organism may not use every step.
Only part of this genome's gene assignments is listed here.
Class: Environmental Information Processing > Signal transduction

Interactions and regulation (reference wiring, genes placed by orthology)
* VEGFA activates KDR.
* KDR activates PLCG1/PLCG2/135181327 [PLCG1], SHC2, PTK2, PXN, CDC42/135177744 [CDC42], PIK3CB group (PIK3CB, PIK3CA, PIK3CD, PIK3R1, PIK3R3, PIK3R2) and SRC.
* PLCG1/PLCG2/135181327 [PLCG1] activates PPP3CB group (PPP3CB, PPP3CA, PPP3CC, PPP3R1), PLA2G4A group (PLA2G4A, PLA2G4F, 135176854 [PLA2G4], 135176867 [PLA2G4], 135176873 [PLA2G4], 135176885 [PLA2G4]) and NOS3 via Calcium cation.
* PLCG1/PLCG2/135181327 [PLCG1] activates PRKCA/PRKCB via Diacylglycerol.
* PRKCA/PRKCB activates RAF1.
* PRKCA/PRKCB activates SPHK1 by phosphorylation.
* SPHK1 acts indirectly on HRAS/KRAS/NRAS.
* HRAS/KRAS/NRAS activates RAF1.
* RAF1 activates MAP2K1/MAP2K2 by phosphorylation.
* MAP2K1/MAP2K2 activates MAPK1 by phosphorylation.
* MAPK1 activates PLA2G4A group.
* PPP3CB group activates NFATC2 by dephosphorylation.
* NFATC2 induces expression of PTGS2.
* SRC activates PIK3CB group.
* PIK3CB group activates RAC1/RAC2/RAC3 and AKT3/AKT1 via Phosphatidylinositol-3,4,5-trisphosphate.
* AKT3/AKT1 activates NOS3 by phosphorylation.
* AKT3/AKT1 inhibits CASP9 by phosphorylation.
* CDC42/135177744 [CDC42] activates MAPK11 group (MAPK11, MAPK12, MAPK13, MAPK14).
* MAPK11 group activates MAPKAPK2/MAPKAPK3 by phosphorylation.

Genes
* PIK3CB (135187065): phosphatidylinositol-4,5-bisphosphate 3-kinase catalytic subunit alpha/beta/delta [K00922; EC 2.7.1.153]
* PIK3CA (135187174): phosphatidylinositol-4,5-bisphosphate 3-kinase catalytic subunit alpha/beta/delta [K00922; EC 2.7.1.153]
* PIK3CD (135190655): phosphatidylinositol-4,5-bisphosphate 3-kinase catalytic subunit alpha/beta/delta [K00922; EC 2.7.1.153]
* 135181327: phosphatidylinositol phospholipase C, gamma-1 [K01116; EC 3.1.4.11]
* PLCG1 (135188458): phosphatidylinositol phospholipase C, gamma-1 [K01116; EC 3.1.4.11]
* PIK3R1 (135173696): phosphoinositide-3-kinase regulatory subunit alpha/beta/delta [K02649]
* PIK3R3 (135177530): phosphoinositide-3-kinase regulatory subunit alpha/beta/delta [K02649]
* PIK3R2 (135192253): phosphoinositide-3-kinase regulatory subunit alpha/beta/delta [K02649]
* PRKCA (135179169): classical protein kinase C alpha type [K02677; EC 2.7.11.13]
* HRAS (135185913): GTPase HRas [K02833]
* PPP3CB (135176156): serine/threonine-protein phosphatase 2B catalytic subunit [K04348; EC 3.1.3.16]
* PPP3CA (135177980): serine/threonine-protein phosphatase 2B catalytic subunit [K04348; EC 3.1.3.16]
* PPP3CC (135192365): serine/threonine-protein phosphatase 2B catalytic subunit [K04348; EC 3.1.3.16]
* RAF1 (135182335): RAF proto-oncogene serine/threonine-protein kinase [K04366; EC 2.7.11.1]
* MAP2K1 (135183102): mitogen-activated protein kinase kinase 1 [K04368; EC 2.7.12.2]
* MAP2K2 (135192209): mitogen-activated protein kinase kinase 2 [K04369; EC 2.7.12.2]
* MAPK1 (135188943): mitogen-activated protein kinase 1/3 [K04371; EC 2.7.11.24]
* RAC1 (135180917): Ras-related C3 botulinum toxin substrate 1 [K04392]
* 135177744: cell division control protein 42 [K04393]
* CDC42 (135190688): cell division control protein 42 [K04393]
* CASP9 (135190422): caspase 9 [K04399; EC 3.4.22.62]
* MAPK11 (135174823): p38 MAP kinase [K04441; EC 2.7.11.24]
* MAPK12 (135174825): p38 MAP kinase [K04441; EC 2.7.11.24]
* MAPK13 (135191506): p38 MAP kinase [K04441; EC 2.7.11.24]
* MAPK14 (135191508): p38 MAP kinase [K04441; EC 2.7.11.24]
* MAPKAPK2 (135191531): mitogen-activated protein kinase-activated protein kinase 2 [K04443; EC 2.7.11.1]
* MAPKAPK3 (135182406): mitogen-activated protein kinase-activated protein kinase 3 [K04444; EC 2.7.11.1]
* AKT3 (135183535): RAC serine/threonine-protein kinase [K04456; EC 2.7.11.1]
* AKT1 (135185586): RAC serine/threonine-protein kinase [K04456; EC 2.7.11.1]
* SPHK1 (135179310): sphingosine kinase [K04718; EC 2.7.1.91]
* KDR (135178373): kinase insert domain protein receptor [K05098; EC 2.7.10.1]
* VEGFA (135183602): vascular endothelial growth factor A [K05448]
* SRC (135188113): tyrosine-protein kinase Src [K05704; EC 2.7.10.2]
* PTK2 (135181305): focal adhesion kinase 1 [K05725; EC 2.7.10.2]
* PXN (135188774): paxillin [K05760]
* PLCG2 (135184341): phosphatidylinositol phospholipase C, gamma-2 [K05859; EC 3.1.4.11]
* PPP3R1 (135176826): serine/threonine-protein phosphatase 2B regulatory subunit [K06268]
* KRAS (135181634): GTPase KRas [K07827]
* NRAS (135191551): GTPase NRas [K07828]
* RAC2 (135181868): Ras-related C3 botulinum toxin substrate 2 [K07860]
* RAC3 (135179264): Ras-related C3 botulinum toxin substrate 3 [K07861]
* PTGS2 (135177688): prostaglandin-endoperoxide synthase 2 [K11987; EC 1.14.99.1]
* NOS3 (135185687): nitric-oxide synthase, endothelial [K13242; EC 1.14.13.39]
* 135176854: cytosolic phospholipase A2 epsilon-like isoform X1 [K16342; EC 3.1.1.4]
* 135176867: cytosolic phospholipase A2 epsilon-like [K16342; EC 3.1.1.4]
* 135176873: cytosolic phospholipase A2 epsilon-like [K16342; EC 3.1.1.4]
* 135176885: cytosolic phospholipase A2 epsilon-like [K16342; EC 3.1.1.4]
* PLA2G4A (135177687): cytosolic phospholipase A2 [K16342; EC 3.1.1.4]
* PLA2G4F (135180700): cytosolic phospholipase A2 zeta [K16342; EC 3.1.1.4]
* NFATC2 (135188125): nuclear factor of activated T-cells, cytoplasmic 2 [K17332]
* SHC2 (135192066): SHC-transforming protein 2 [K17447]
* PRKCB (135180685): classical protein kinase C beta type [K19662; EC 2.7.11.13]
